heme a biosynthesis

Organism: Solanum pennellii
Source: SpennelliiCyc enzyme list, placed on PMN pathways by enzyme name (computationally predicted pathway/genome database)

Identifier: PWY-7856
Pathway class: Heme Biosynthesis
Linked pathways: protoheme -> heme b biosynthesis II (oxygen-independent) -> heme b biosynthesis I (aerobic)
Evidence in the reference record: experimental

Steps:
1. protoheme + (2E,6E)-farnesyl diphosphate + H2O => ferroheme o + diphosphate (EC 2.5.1.141; HEMEOSYN-RXN)
   enzyme: heme o biosynthesis, encoded by Sopen01g032450
2. ferroheme o + H2O + an oxidized electron carrier => ferroheme i + a reduced two electron carrier (RXN-18428)
   enzyme: heme a synthase, encoded by Sopen11g002920
3. ferroheme i + H2O + an oxidized electron carrier => hydroxyferroheme i + a reduced two electron carrier (RXN-18430)
   enzyme: heme a synthase, encoded by Sopen11g002920
4. hydroxyferroheme i => ferroheme a + H2O (RXN-18431; spontaneous)

Genes (2): Sopen01g032450, Sopen11g002920
